Protein glycosylation in Dermatophilus congolensis

Class: Protein modification. Proteins placed by automatic annotation (unreviewed entries).

Other members. Genes: SAMEA4475696_02216 (A0A239VU88)
